Organism: Setaria viridis
Source: MapMan bin assignment (PLAZA 5.0)

Genes assigned to this bin (1):
- LOC117859246 (magnesium-protoporphyrin IX monomethyl ester [oxidative] cyclase, chloroplastic)

MapMan bin: Coenzyme metabolism > chlorophyll metabolism > chlorophyll biosynthesis > Mg-protoporphyrin IX monomethylester cyclase complex > catalytic component CRD1
Identifier: 7.13.1.3.1
Parent bin: Coenzyme metabolism > chlorophyll metabolism > chlorophyll biosynthesis > Mg-protoporphyrin IX monomethylester cyclase complex
